Organism: Sulfurospirillum barnesii SES-3. Proteins placed by automatic annotation (unreviewed entries).

Sub-pathway: UDP-N-acetyl-alpha-D-glucosamine from N-acetyl-alpha-D-glucosamine 1-phosphate
Step 1 of 1: UDP-N-acetylglucosamine diphosphorylase (EC 2.7.7.23); glucosamine-1-phosphate N-acetyltransferase (EC 2.3.1.157). Genes: glmU (Sulba_1138, I3XWW0)
  N-acetyl-alpha-D-glucosamine 1-phosphate + UTP + H(+) = UDP-N-acetyl-alpha-D-glucosamine + diphosphate [RHEA:13509]
  alpha-D-glucosamine 1-phosphate + acetyl-CoA = N-acetyl-alpha-D-glucosamine 1-phosphate + CoA + H(+) [RHEA:13725]

Pathway: UDP-N-acetyl-alpha-D-glucosamine biosynthesis (nucleotide-sugar biosynthesis) in Sulfurospirillum barnesii SES-3.
